Organism: Streptococcus pneumoniae D39
Source: SPNE373153Cyc 17.0 (computationally predicted pathway/genome database)

Reaction steps:
1. an acetoacetyl-[acp] + NADPH + H+ => a (R)-3-hydroxybutanoyl-[acp] + NADP+ (EC 2.3.1.86, 2.3.1.85, 1.1.1.100)
   enzyme: 3-ketoacyl-ACP reductase, encoded by fabG (SPD_0384), fabG (SPD_0695); located in cytoplasm
2. a (R)-3-hydroxybutanoyl-[acp] => H2O + a crotonyl-[acp] (EC 2.3.1.86, 2.3.1.85, 4.2.1.59)
   no enzyme is linked to this step in the database
3. a crotonyl-[acp] + NADH + H+ => a butyryl-[acp] + NAD+ (EC 1.3.1.9)
   no enzyme is linked to this step in the database
4. a butyryl-[acp] + a malonyl-[acp] => a 3-oxo-hexanoyl-[acp] + CO2 + a holo-[acyl-carrier protein] (EC 2.3.1.41)
   enzyme: 3-oxoacyl-ACP synthase, encoded by fabH (SPD_0380); located in cytoplasm
   enzyme: 3-oxoacyl-(acyl carrier protein) synthase II, encoded by fabF (SPD_0385); located in cytoplasm
5. a 3-oxo-hexanoyl-[acp] + NADPH + H+ => an (R)-3-hydroxyhexanoyl-[acp] + NADP+ (EC 2.3.1.86, 2.3.1.85, 1.1.1.100)
   enzyme: 3-ketoacyl-ACP reductase, encoded by fabG (SPD_0384), fabG (SPD_0695); located in cytoplasm
6. an (R)-3-hydroxyhexanoyl-[acp] => a trans hex-2-enoyl-[acp] + H2O (EC 2.3.1.86, 2.3.1.85, 4.2.1.59)
   no enzyme is linked to this step in the database
7. a trans hex-2-enoyl-[acp] + NADH + H+ => a hexanoyl-[acyl-carrier-protein] + NAD+ (EC 1.3.1.9)
   no enzyme is linked to this step in the database
8. a hexanoyl-[acyl-carrier-protein] + a malonyl-[acp] => a 3-oxo-octanoyl-[acp] + CO2 + a holo-[acyl-carrier protein] (EC 2.3.1.41)
   enzyme: 3-oxoacyl-(acyl carrier protein) synthase II, encoded by fabF (SPD_0385); located in cytoplasm
   enzyme: 3-oxoacyl-ACP synthase, encoded by fabH (SPD_0380); located in cytoplasm
9. a 3-oxo-octanoyl-[acp] + NADPH + H+ => a (R)-3-hydroxyoctanoyl-[acp] + NADP+ (EC 2.3.1.86, 2.3.1.85, 1.1.1.100)
   no enzyme is linked to this step in the database
10. a (R)-3-hydroxyoctanoyl-[acp] => a trans oct-2-enoyl-[acp] + H2O (EC 2.3.1.86, 2.3.1.85, 4.2.1.59)
   no enzyme is linked to this step in the database
11. a trans oct-2-enoyl-[acp] + NADH + H+ => an octanoyl-[acp] + NAD+ (EC 1.3.1.9)
   no enzyme is linked to this step in the database
12. an octanoyl-[acp] + a malonyl-[acp] => a 3-oxo-decanoyl-[acp] + CO2 + a holo-[acyl-carrier protein] (EC 2.3.1.41)
   enzyme: 3-oxoacyl-(acyl carrier protein) synthase II, encoded by fabF (SPD_0385); located in cytoplasm
   enzyme: 3-oxoacyl-ACP synthase, encoded by fabH (SPD_0380); located in cytoplasm
13. a 3-oxo-decanoyl-[acp] + NADPH + H+ => an (R)-3-hydroxydecanoyl-[acp] + NADP+ (EC 2.3.1.86, 2.3.1.85, 1.1.1.100)
   no enzyme is linked to this step in the database
14. an (R)-3-hydroxydecanoyl-[acp] => a trans-Δ2-decenoyl-[acp] + H2O (EC 2.3.1.86, 2.3.1.85, 4.2.1.59)
   no enzyme is linked to this step in the database
15. a trans-Δ2-decenoyl-[acp] + NADH + H+ => a decanoyl-[acp] + NAD+ (EC 1.3.1.9)
   no enzyme is linked to this step in the database
16. a decanoyl-[acp] + a malonyl-[acp] => a 3-oxo-dodecanoyl-[acp] + CO2 + a holo-[acyl-carrier protein] (EC 2.3.1.41)
   enzyme: 3-oxoacyl-(acyl carrier protein) synthase II, encoded by fabF (SPD_0385); located in cytoplasm
   enzyme: 3-oxoacyl-ACP synthase, encoded by fabH (SPD_0380); located in cytoplasm
17. a 3-oxo-dodecanoyl-[acp] + NADPH + H+ => a (R)-3-hydroxydodecanoyl-[acp] + NADP+ (EC 2.3.1.86, 2.3.1.85, 1.1.1.100)
   no enzyme is linked to this step in the database
18. a (R)-3-hydroxydodecanoyl-[acp] => a trans dodec-2-enoyl-[acp] + H2O (EC 2.3.1.86, 2.3.1.85, 4.2.1.59)
   no enzyme is linked to this step in the database
19. a trans dodec-2-enoyl-[acp] + NADH + H+ => a dodecanoyl-[acp] + NAD+ (EC 1.3.1.9)
   no enzyme is linked to this step in the database
20. a dodecanoyl-[acp] + a malonyl-[acp] => a 3-oxo-myristoyl-[acp] + CO2 + a holo-[acyl-carrier protein] (EC 2.3.1.86, 2.3.1.85, 2.3.1.41)
   enzyme: 3-oxoacyl-(acyl carrier protein) synthase II, encoded by fabF (SPD_0385); located in cytoplasm
   enzyme: 3-oxoacyl-ACP synthase, encoded by fabH (SPD_0380); located in cytoplasm
21. a 3-oxo-myristoyl-[acp] + NADPH + H+ => an (3R)-3-hydroxymyristoyl-[acp] + NADP+ (EC 2.3.1.86, 2.3.1.85, 1.1.1.100)
   no enzyme is linked to this step in the database
22. an (3R)-3-hydroxymyristoyl-[acp] => a trans tetradec-2-enoyl-[acp] + H2O (EC 2.3.1.86, 2.3.1.85, 4.2.1.59)
   enzyme: (3R)-hydroxymyristoyl-ACP dehydratase, encoded by fabZ (SPD_0387); located in cytoplasm
23. a trans tetradec-2-enoyl-[acp] + NADH + H+ => a myristoyl-[acp] + NAD+ (EC 1.3.1.9)
   no enzyme is linked to this step in the database
24. a myristoyl-[acp] + a malonyl-[acp] => a 3-oxo-palmitoyl-[acp] + CO2 + a holo-[acyl-carrier protein] (EC 2.3.1.41)
   no enzyme is linked to this step in the database
25. a 3-oxo-palmitoyl-[acp] + NADPH + H+ => an (R)-3-hydroxypalmitoyl-[acp] + NADP+ (EC 2.3.1.86, 2.3.1.85, 1.1.1.100)
   no enzyme is linked to this step in the database
26. an (R)-3-hydroxypalmitoyl-[acp] => H2O + a trans hexadecenoyl-[acp] (EC 2.3.1.86, 2.3.1.85, 4.2.1.59)
   no enzyme is linked to this step in the database
27. a trans hexadecenoyl-[acp] + NADH + H+ => a palmitoyl-[acp] + NAD+ (EC 1.3.1.9)
   no enzyme is linked to this step in the database
28. a palmitoyl-[acp] + H2O <=> palmitate + a holo-[acyl-carrier protein] + H+ (EC 3.1.2.14)
   no enzyme is linked to this step in the database
29. a dodecanoyl-[acp] + H2O => a holo-[acyl-carrier protein] + laurate + H+ (EC 3.1.2.21)
   no enzyme is linked to this step in the database
   follows step 19

Genes (4): fabG, fabH, fabF, fabZ

Pathway name: palmitate biosynthesis II (bacteria and plants)

Identifier: PWY-5971
Synonyms: palmitic acid biosynthesis; de novo lipogenesis
Pathway class: Palmitate Biosynthesis
Linked pathways: a trans-Δ2-decenoyl-[acp] -> cis-dodecenoyl biosynthesis
Evidence: computational
